Organism: Allostigmatella erecta. Proteins placed by automatic annotation (unreviewed entries).

Member: molybdopterin synthase (EC 2.8.1.12). Genes: SAMN05443639_103310 (A0A1I0FAG0)
  2 [molybdopterin-synthase sulfur-carrier protein]-C-terminal-Gly-aminoethanethioate + cyclic pyranopterin phosphate + H2O = molybdopterin + 2 [molybdopterin-synthase sulfur-carrier protein]-C-terminal Gly-Gly + 2 H(+) [RHEA:26333]
Member: molybdopterin molybdotransferase (EC 2.10.1.1). Genes: SAMN05443639_101130 (A0A1H9Z0G3), SAMN05443639_110148 (A0A1I0KFR2)
  adenylyl-molybdopterin + molybdate = Mo-molybdopterin + AMP + H(+) [RHEA:35047]
Member: GTP 3',8-cyclase (EC 4.1.99.22). Genes: SAMN05443639_101105 (A0A1H9YXX7)
  GTP + AH2 + S-adenosyl-L-methionine = (8S)-3',8-cyclo-7,8-dihydroguanosine 5'-triphosphate + 5'-deoxyadenosine + L-methionine + A + H(+) [RHEA:49576]
Other members. Genes: SAMN05443639_10362 (A0A1I0EPH9), SAMN05443639_12033 (A0A1I0L699)

Pathway: molybdopterin biosynthesis (cofactor biosynthesis) in Allostigmatella erecta.
